# Methane metabolism - Rhodoferax ferrireducens
KEGG pathway rfr00680
Organism: Rhodoferax ferrireducens (Prokaryotes > Bacteria > Betaproteobacteria > Rhodoferax)
Projected from a reference pathway through KEGG orthologs, so not all of it need apply to this organism.
Class: Metabolism > Energy metabolism

[Serine biosynthesis, glycerate-3P => serine (module M00020, complete in this genome)]
1. 3-Phospho-D-glycerate => 3-Phosphonooxypyruvate. 3-Phospho-D-glycerate + NAD+ <=> 3-Phosphonooxypyruvate + NADH + H+ (R01513, EC 1.1.1.95). Catalysed by D-3-phosphoglycerate dehydrogenase / 2-oxoglutarate reductase: Rfer_2996, Rfer_1867.
2. 3-Phosphonooxypyruvate => O-Phospho-L-serine. O-Phospho-L-serine + 2-Oxoglutarate <=> 3-Phosphonooxypyruvate + L-Glutamate (R04173, EC 2.6.1.52). Catalysed by phosphoserine aminotransferase: Rfer_1570.
3. O-Phospho-L-serine => L-Serine. O-Phospho-L-serine + H2O <=> L-Serine + Orthophosphate (R00582, EC 3.1.3.3). Catalysed by phosphoserine phosphatase: Rfer_1329; phosphoserine / homoserine phosphotransferase: Rfer_0818.

[Formaldehyde assimilation, serine pathway (module M00346, partly present)]
1. Glycine => L-Serine. 5,10-Methylenetetrahydrofolate + Glycine + H2O <=> Tetrahydrofolate + L-Serine (R00945, EC 2.1.2.1). Catalysed by glycine hydroxymethyltransferase: Rfer_2658.
2. L-Serine => Hydroxypyruvate. Reaction R00588. No gene is listed for this step.
3. Hydroxypyruvate => D-Glycerate. Reaction R01388. No gene is listed for this step.
4. D-Glycerate => 2-Phospho-D-glycerate. D-Glycerate + ATP <=> 2-Phospho-D-glycerate + ADP (R08572, EC 2.7.1.165). Catalysed by glycerate 2-kinase: Rfer_2329.
5. 2-Phospho-D-glycerate <=> Phosphoenolpyruvate. 2-Phospho-D-glycerate <=> Phosphoenolpyruvate + H2O (R00658, EC 4.2.1.11). Catalysed by enolase 1/2/3: Rfer_2650.
6. Phosphoenolpyruvate => Oxaloacetate. Orthophosphate + Oxaloacetate <=> H2O + Phosphoenolpyruvate + CO2 (R00345, EC 4.1.1.31). Catalysed by phosphoenolpyruvate carboxylase: Rfer_1714.
7. Oxaloacetate => (S)-Malate. (S)-Malate + NAD+ <=> Oxaloacetate + NADH + H+ (R00342, EC 1.1.1.37). Catalysed by malate dehydrogenase: Rfer_2403, Rfer_1803.
8. (S)-Malate => L-Malyl-CoA. Reaction R01256. No gene is listed for this step.
9. L-Malyl-CoA => Glyoxylate. Reaction R00473. No gene is listed for this step.
10. Glyoxylate => Glycine. Reaction R00588. No gene is listed for this step.

[Formaldehyde assimilation, xylulose monophosphate pathway (module M00344, partly present)]
1. Formaldehyde => Glycerone. Reaction R01440. No gene is listed for this step.
2. Glycerone => Glycerone phosphate. Reaction R01011. No gene is listed for this step.
3. Glycerone phosphate <=> D-Fructose 1,6-bisphosphate. D-Fructose 1,6-bisphosphate <=> Glycerone phosphate + D-Glyceraldehyde 3-phosphate (R01068, EC 4.1.2.13). Catalysed by fructose-bisphosphate aldolase, class II: Rfer_0204.
4. D-Fructose 1,6-bisphosphate => D-Fructose 6-phosphate. D-Fructose 1,6-bisphosphate + H2O <=> D-Fructose 6-phosphate + Orthophosphate (R00762, EC 3.1.3.11). Catalysed by fructose-1,6-bisphosphatase I / sedoheptulose-1,7-bisphosphatase: Rfer_1393; fructose-1,6-bisphosphatase I: Rfer_2704.

[Further reactions]
  Acetate <=> Acetyl phosphate. ATP + Acetate <=> ADP + Acetyl phosphate (R00315, EC 2.7.2.1). Catalysed by acetate kinase: Rfer_2975.
  Acetyl phosphate <=> Acetyl-CoA. Acetyl-CoA + Orthophosphate <=> CoA + Acetyl phosphate (R00230, EC 2.3.1.8). Catalysed by phosphate acetyltransferase: Rfer_2974; phosphate acetyltransferase: Rfer_0262.
  Acetate <=> Acetyl-CoA. ATP + Acetate + CoA <=> AMP + Diphosphate + Acetyl-CoA (R00235, EC 6.2.1.1). Catalysed by acetyl-CoA synthetase: Rfer_2698, Rfer_2581, Rfer_0388.
  (2R)-3-Sulfolactate => 3-Sulfopyruvate. (2R)-3-Sulfolactate + NAD+ <=> 3-Sulfopyruvate + NADH + H+ (R07136, EC 1.1.1.37). Catalysed by malate dehydrogenase: Rfer_2403, Rfer_1803.
  D-Fructose 6-phosphate => D-Fructose 1,6-bisphosphate. ATP + D-Fructose 6-phosphate <=> ADP + D-Fructose 1,6-bisphosphate (R00756, EC 2.7.1.11). Catalysed by ATP-dependent phosphofructokinase / diphosphate-dependent phosphofructokinase: Rfer_1479, Rfer_0362.
  L-Serine => 5,10-Methylenetetrahydromethanopterin. L-Serine + 5,6,7,8-Tetrahydromethanopterin <=> 5,10-Methylenetetrahydromethanopterin + Glycine + H2O (R09099, EC 2.1.2.1). Catalysed by glycine hydroxymethyltransferase: Rfer_2658.
  2-Phospho-D-glycerate <=> 3-Phospho-D-glycerate (R01518, EC 5.4.2.11). Catalysed by 2,3-bisphosphoglycerate-dependent phosphoglycerate mutase: Rfer_1309; 2,3-bisphosphoglycerate-dependent phosphoglycerate mutase: Rfer_0816.
  Formate => CO2. Formate + NAD+ <=> H+ + CO2 + NADH (R00519, EC 1.17.1.9). Catalysed by formate dehydrogenase major subunit: Rfer_3261, Rfer_3269; formate dehydrogenase iron-sulfur subunit: Rfer_3260; formate dehydrogenase subunit gamma: Rfer_3258; formate dehydrogenase beta subunit: Rfer_3270.
  Acetyl-CoA => Pyruvate. 2 Reduced ferredoxin + Acetyl-CoA + CO2 + 2 H+ <=> 2 Oxidized ferredoxin + Pyruvate + CoA (R01196, EC 1.2.7.1). Catalysed by pyruvate ferredoxin oxidoreductase alpha subunit: Rfer_2186; pyruvate ferredoxin oxidoreductase beta subunit: Rfer_2185; pyruvate ferredoxin oxidoreductase gamma subunit: Rfer_2187.
  Pyruvate => Phosphoenolpyruvate. ATP + Pyruvate + H2O <=> AMP + Phosphoenolpyruvate + Orthophosphate (R00199, EC 2.7.9.2). Catalysed by pyruvate, water dikinase: Rfer_2191.
  S-(Hydroxymethyl)glutathione => S-Formylglutathione. S-(Hydroxymethyl)glutathione + NAD+ <=> S-Formylglutathione + NADH + H+ (R06983, EC 1.1.1.284). Catalysed by S-(hydroxymethyl)glutathione dehydrogenase / alcohol dehydrogenase: Rfer_0121.
  S-Formylglutathione => Formate. S-Formylglutathione + H2O <=> Formate + Glutathione (R00527, EC 3.1.2.12). Catalysed by S-formylglutathione hydrolase: Rfer_0122.

[Modules complete in this genome]
  Serine biosynthesis, glycerate-3P => serine (M00020)
